autosomal recessive nonsyndromic deafness 119
Mus musculus, Rat Genome Database disease ontology annotations

An autosomal recessive nonsyndromic deafness characterized by mild to profound sensorineural hearing loss that has material basis in compound heterozygous mutation in the AFG2B gene on chromosome 15q21.

Identifier: DOID:0070673
Synonyms: autosomal recessive deafness 119; DFNB119; HEARING LOSS, AUTOSOMAL RECESSIVE 119
Parent terms: is a autosomal recessive nonsyndromic deafness
Evidence codes: ISO sequence orthology

Genes annotated directly (1):
- Afg2b (AFG2 AAA ATPase homolog B): ISO from OMIM; ISO from ClinVar PMID:25741868
